A KEGG organism pathway
Organism: Candidatus Sulfuricurvum sp. RIFRC-1 (Prokaryotes > Bacteria > Campylobacterota > Sulfuricurvum)
The steps and any description are KEGG's general ones. This genome's genes are matched to them by orthology.

[Reactions]
L-Aspartate => 4-Phospho-L-aspartate. ATP + L-Aspartate <=> ADP + 4-Phospho-L-aspartate (R00480, EC 2.7.2.4). Catalysed by aspartate kinase: B649_03015.
Sulfate => Adenylyl sulfate. ATP + Sulfate <=> Diphosphate + Adenylyl sulfate (R00529, EC 2.7.7.4). Catalysed by sulfate adenylyltransferase subunit 1: B649_04385, B649_08595; sulfate adenylyltransferase subunit 2: B649_04380, B649_08600; sulfate adenylyltransferase: B649_03240.
Pyruvate + L-Aspartate 4-semialdehyde => (2S,4S)-4-Hydroxy-2,3,4,5-tetrahydrodipicolinate. L-Aspartate 4-semialdehyde + Pyruvate <=> (2S,4S)-4-Hydroxy-2,3,4,5-tetrahydrodipicolinate + H2O (R10147, EC 4.3.3.7). Catalysed by 4-hydroxy-tetrahydrodipicolinate synthase: B649_07485.
(2S,4S)-4-Hydroxy-2,3,4,5-tetrahydrodipicolinate => 2,3,4,5-Tetrahydrodipicolinate. 2,3,4,5-Tetrahydrodipicolinate + NAD+ + H2O <=> (2S,4S)-4-Hydroxy-2,3,4,5-tetrahydrodipicolinate + NADH + H+ (R04198, EC 1.17.1.8). Catalysed by 4-hydroxy-tetrahydrodipicolinate reductase: B649_00935.
(2S,4S)-4-Hydroxy-2,3,4,5-tetrahydrodipicolinate => 2,3,4,5-Tetrahydrodipicolinate. 2,3,4,5-Tetrahydrodipicolinate + NADP+ + H2O <=> (2S,4S)-4-Hydroxy-2,3,4,5-tetrahydrodipicolinate + NADPH + H+ (R04199, EC 1.17.1.8). Catalysed by 4-hydroxy-tetrahydrodipicolinate reductase: B649_00935.

[Other genes on the map]
B649_09850: aspartate-semialdehyde dehydrogenase [K00133; EC 1.2.1.11]

Name of this pathway: Monobactam biosynthesis - Candidatus Sulfuricurvum sp. RIFRC-1
KEGG pathway sulr00261
Class: Metabolism > Biosynthesis of other secondary metabolites
